Fatty Acid Degradation in Methanocaldococcus bathoardescens
Subsystem of KBase model GCF_000739065.1, a genome-scale metabolic model of Methanocaldococcus bathoardescens. It holds 3 reactions.
The model file names no subsystems; reactions are grouped by the subsystem or pathway that their identifiers have in BiGG, VMH, KEGG or MetaCyc, so a group may be only a fragment of its pathway.

reaction | equation | compartment | EC | gene rule | PMID
Fatty acid oxidation (double bond on even num. carbon), peroxisomal | 7 H2O + 7 NAD + NADPH + 7 O2 + 7 CoA + Hexadecenoyl-CoA => 7 NADH + NADP + 8 Acetyl-CoA + 7 H2O2 + 7 H+ | cytosol | - | - | -
Acetyl-CoA:acetyl-CoA C-acetyltransferase | 2 Acetyl-CoA => CoA + Acetoacetyl-CoA | cytosol | 2.3.1.9 | - | -
Fatty acid oxidation (double bond on odd num. carbon), peroxisomal | 6 NADH + 7 Acetyl-CoA + 5 H2O2 + 7 H+ => 6 H2O + 6 NAD + 5 O2 + 6 CoA + Tetradecenoyl-CoA | cytosol | - | - | -